One subsystem of AGORA2 Cutibacterium acnes PA 12 1 R1, a genome-scale metabolic model of Cutibacterium acnes PA 12 1 R1, version 2.01: 7 reactions and 9 genes.

- D-Fructose 1-phosphate <=> Dihydroxyacetone phosphate + D-Glyceraldehyde in the cytosol. D-Fructose 1-Phosphate D-Glyceraldehyde-3-Phosphate-Lyase (EC 4.1.2.13), encoded by Cutibacterium_acnes_PA_12_1_R1__.RAST.CDS.2045.
- L-fucose <=> L-fuculose in the cytosol. L-fucose isomerase (EC 5.3.1.25), encoded by Cutibacterium_acnes_PA_12_1_R1__.RAST.CDS.645 or Cutibacterium_acnes_PA_12_1_R1__.RAST.CDS.646.
- ATP + D-Mannose => ADP + H+ + D-Mannose 6-phosphate in the cytosol. Hexokinase (D-Mannose:ATP) (EC 2.7.1.1, 2.7.1.7), no gene assigned.
- D-Mannose 6-phosphate <=> D-Fructose 6-phosphate in the cytosol. Mannose-6-Phosphate Isomerase (EC 5.3.1.8), encoded by Cutibacterium_acnes_PA_12_1_R1__.RAST.CDS.472 or Cutibacterium_acnes_PA_12_1_R1__.RAST.CDS.10 or Cutibacterium_acnes_PA_12_1_R1__.RAST.CDS.2098.
- GTP + H+ + D-Mannose 1-phosphate => GDP-alpha-D-mannose(2-) + Diphosphate in the cytosol. mannose-1-phosphate guanylyltransferase (EC 2.7.7.13), encoded by Cutibacterium_acnes_PA_12_1_R1__.RAST.CDS.1723.
- NAD+ + D-glucitol => D-Fructose + H+ + NADH in the cytosol. D-Sorbitol Dehydrogenase (D-Fructose Producing) (EC 1.1.1.14, 1.1.1.15), encoded by Cutibacterium_acnes_PA_12_1_R1__.RAST.CDS.957.
- ATP + D-Fructose => ADP + D-Fructose 6-phosphate + H+ in the cytosol. Hexokinase (D-Fructose:ATP) (EC 2.7.1.1, 2.7.1.4), encoded by Cutibacterium_acnes_PA_12_1_R1__.RAST.CDS.2305.

Subsystem: Fructose and mannose metabolism